Gluconeogenesis in Runella slithyformis DSM 19594

Genome GCF_000218895.1 (Bacteroidota); 4 of 6 orthologous groups present.

- PpsA, Phosphoenolpyruvate synthase/pyruvate phosphate dikinase (COG0574; EC 2.7.9.1;EC 2.7.9.2): RUNSL_RS02240 (WP_013926217.1, 604 aa), RUNSL_RS02245 (WP_013926218.1, 357 aa)
- PckA, Phosphoenolpyruvate carboxykinase, ATP-dependent (COG1866; EC 4.1.1.49): RUNSL_RS26270 (WP_013930921.1, 529 aa)
- Fbp, Fructose-1,6-bisphosphatase (COG0158; EC 3.1.3.11): RUNSL_RS27235 (WP_041341856.1, 332 aa)
- SuhB, Archaeal fructose-1,6-bisphosphatase (COG0483; EC 3.1.3.11): RUNSL_RS23040 (WP_013930308.1, 226 aa), RUNSL_RS27170 (WP_013931092.1, 282 aa)
Not found in this genome: PckG (COG1274), FbpC (COG3855)
